One subsystem of EMBL GEMs Marmoricola aequoreus NRRL B 24464, a genome-scale metabolic model of Marmoricola aequoreus NRRL B 24464: 24 reactions and 24 genes.
The model file names no subsystems; reactions are grouped by the subsystem or pathway that their identifiers have in BiGG, VMH, KEGG or MetaCyc, so a group may be only a fragment of its pathway.

1. Adenylosuccinate synthase, EC 6.3.4.4
   L-Aspartate + GTP + IMP → N6-(1,2-Dicarboxyethyl)-AMP + GDP + 2 H+ + Phosphate  (cytosol)
   Genes: WP_030483906.1

2. Adenylsuccinate lyase, EC 4.3.2.2
   N6-(1,2-Dicarboxyethyl)-AMP ⇌ AMP + Fumarate  (cytosol)
   Genes: WP_030483910.1

3. Adenylosuccinate lyase, EC 4.3.2.2
   (S)-2-[5-Amino-1-(5-phospho-D-ribosyl)imidazole-4-carboxamido]succinate ⇌ 5-Amino-1-(5-Phospho-D-ribosyl)imidazole-4-carboxamide + Fumarate  (cytosol)
   Genes: WP_030483910.1

4. Phosphoribosylaminoimidazolecarboxamide formyltransferase, EC 2.1.2.3
   10-Formyltetrahydrofolate + 5-Amino-1-(5-Phospho-D-ribosyl)imidazole-4-carboxamide ⇌ 5-Formamido-1-(5-phospho-D-ribosyl)imidazole-4-carboxamide + 5,6,7,8-Tetrahydrofolate  (cytosol)
   Genes: WP_030485068.1

5. IMP cyclohydrolase, EC 3.5.4.10
   H2O + IMP ⇌ 5-Formamido-1-(5-phospho-D-ribosyl)imidazole-4-carboxamide  (cytosol)
   Genes: WP_030485068.1

6. Phosphoribosylglycinamide formyltransferase, EC 2.1.2.2
   10-Formyltetrahydrofolate + N1-(5-Phospho-D-ribosyl)glycinamide ⇌ N2-Formyl-N1-(5-phospho-D-ribosyl)glycinamide + H+ + 5,6,7,8-Tetrahydrofolate  (cytosol)
   Genes: WP_030485069.1

7. Phosphoribosylformylglycinamidine synthase, EC 6.3.5.3
   ATP + N2-Formyl-N1-(5-phospho-D-ribosyl)glycinamide + L-Glutamine + H2O → ADP + 2-(Formamido)-N1-(5-phospho-D-ribosyl)acetamidine + L-Glutamate + H+ + Phosphate  (cytosol)
   Genes: WP_036194737.1 and WP_084596838.1

8. Phosphoribosylaminoimidazole synthase, EC 6.3.3.1
   ATP + 2-(Formamido)-N1-(5-phospho-D-ribosyl)acetamidine → ADP + 5-amino-1-(5-phospho-D-ribosyl)imidazole + 2 H+ + Phosphate  (cytosol)
   Genes: WP_030483939.1

9. Phosphoribosylaminoimidazole carboxylase, EC 6.3.4.18
   5-amino-1-(5-phospho-D-ribosyl)imidazole + ATP + Bicarbonate → 5-phosphoribosyl-5-carboxyaminoimidazole + ADP + H+ + Phosphate  (cytosol)
   Genes: WP_030483476.1

10. Phosphoribosylaminoimidazole carboxylase (mutase rxn), EC 5.4.99.18
   5-amino-1-(5-phospho-D-ribosyl)imidazole-4-carboxylate ⇌ 5-phosphoribosyl-5-carboxyaminoimidazole  (cytosol)
   Genes: WP_030483476.1

11. Aspartate carbamoyltransferase, EC 2.1.3.2
   L-Aspartate + Carbamoyl phosphate → N-Carbamoyl-L-aspartate + H+ + Phosphate  (cytosol)
   Genes: WP_051707243.1

12. Dihydroorotase, EC 3.5.2.3
   (S)-Dihydroorotate + H2O ⇌ N-Carbamoyl-L-aspartate + H+  (cytosol)
   Genes: WP_030485922.1

13. CTP synthase (glutamine), EC 6.3.4.2
   ATP + L-Glutamine + H2O + UTP → ADP + CTP + L-Glutamate + 2 H+ + Phosphate  (cytosol)
   Genes: WP_030484532.1

14. Dihydoorotic acid dehydrogenase (quinone8)
   (S)-Dihydroorotate + Ubiquinone-8 → Orotate + Ubiquinol-8  (cytosol)
   Genes: WP_030485914.1

15. Orotate phosphoribosyltransferase, EC 2.4.2.10
   Orotidine 5'-phosphate + Diphosphate ⇌ Orotate + 5-Phospho-alpha-D-ribose 1-diphosphate  (cytosol)
   Genes: WP_030483896.1

16. Glutamine phosphoribosyldiphosphate amidotransferase, EC 2.4.2.14
   L-Glutamine + H2O + 5-Phospho-alpha-D-ribose 1-diphosphate → L-Glutamate + Diphosphate + 5-Phospho-beta-D-ribosylamine  (cytosol)
   Genes: WP_030483938.1 or WP_030485443.1

17. Phosphoribosylglycinamide synthase, EC 6.3.4.13
   ATP + Glycine + 5-Phospho-beta-D-ribosylamine ⇌ ADP + N1-(5-Phospho-D-ribosyl)glycinamide + H+ + Phosphate  (cytosol)
   Genes: WP_030483909.1

18. Dihydroorotic acid (menaquinone-8)
   (S)-Dihydroorotate + Menaquinone 8 → Menaquinol 8 + Orotate  (cytosol)
   Genes: WP_030485914.1

19. IMP dehydrogenase, EC 1.1.1.205
   H2O + IMP + NAD+ → H+ + NADH + Xanthosine 5'-phosphate  (cytosol)
   Genes: WP_030482744.1 or WP_030482901.1 or (WP_030482901.1 and WP_030482903.1 and WP_030484305.1)

20. GMP synthase, EC 6.3.5.2
   ATP + Ammonium + Xanthosine 5'-phosphate → AMP + GMP + 2 H+ + Diphosphate  (cytosol)
   Genes: WP_084597356.1

21. Guanylate kinase  GMPdATP, EC 2.7.4.8
   DATP + GMP ⇌ DADP + GDP  (cytosol)

22. GMP synthase, EC 6.3.5.2
   ATP + L-Glutamine + H2O + Xanthosine 5'-phosphate → AMP + L-Glutamate + GMP + 2 H+ + Diphosphate  (cytosol)
   Genes: WP_030485181.1 or WP_084597356.1

23. Orotidine-5'-phosphate decarboxylase, EC 4.1.1.23
   H+ + Orotidine 5'-phosphate → CO2 + UMP  (cytosol)
   Genes: WP_030485913.1

24. Phosphoribosylaminoimidazolesuccinocarboxamide synthase, EC 6.3.2.6
   5-amino-1-(5-phospho-D-ribosyl)imidazole-4-carboxylate + L-Aspartate + ATP → (S)-2-[5-Amino-1-(5-phospho-D-ribosyl)imidazole-4-carboxamido]succinate + ADP + H+ + Phosphate  (cytosol)
   Genes: WP_030483912.1

Genes: WP_030483910.1, WP_030483906.1, WP_030485068.1, WP_030483476.1, WP_051707243.1, WP_030484532.1, WP_030485914.1, WP_030485922.1, WP_030485069.1, WP_030483938.1, WP_030485443.1, WP_084597356.1, WP_030485181.1, WP_030482744.1, WP_030482901.1, WP_030482903.1, WP_030484305.1, WP_030485913.1, WP_030483896.1, WP_030483909.1, WP_030483939.1, WP_030483912.1, WP_036194737.1, WP_084596838.1

Subsystem: Purine and Pyrimidine Biosynthesis